One carbon pool by folate - Falco cherrug (Saker falcon)
KEGG pathway fch00670
Organism: Falco cherrug (Saker falcon) (Eukaryotes > Animals > Birds > Falconiformes)
Projected from a reference pathway through KEGG orthologs, so not all of it need apply to this organism.
Class: Metabolism > Metabolism of cofactors and vitamins

C1-unit interconversion, eukaryotes (module M00141, complete in this genome)
1) Tetrahydrofolate <=> 5,10-Methylenetetrahydrofolate. 5,10-Methylenetetrahydrofolate + Glycine + H2O <=> Tetrahydrofolate + L-Serine (R00945, EC 2.1.2.1). Catalysed by glycine hydroxymethyltransferase: SHMT1 (102055359), SHMT2 (102053102).
2) 5,10-Methylenetetrahydrofolate <=> 5,10-Methenyltetrahydrofolate. 5,10-Methylenetetrahydrofolate + NADP+ <=> 5,10-Methenyltetrahydrofolate + NADPH (R01220, EC 1.5.1.5). Catalysed by methylenetetrahydrofolate dehydrogenase (NADP+) / methenyltetrahydrofolate cyclohydrolase / formyltetrahydrofolate synthetase: MTHFD1 (102059574). Alternatively: 5,10-Methylenetetrahydrofolate + NAD+ <=> 5,10-Methenyltetrahydrofolate + NADH (R01218, EC 1.5.1.15). Catalysed by methylenetetrahydrofolate dehydrogenase(NAD+) / 5,10-methenyltetrahydrofolate cyclohydrolase: MTHFD2 (102045855), MTHFD2L (102057455).
3) 5,10-Methenyltetrahydrofolate <=> 10-Formyltetrahydrofolate. 5,10-Methenyltetrahydrofolate + H2O <=> 10-Formyltetrahydrofolate + H+ (R01655, EC 3.5.4.9). Catalysed by methylenetetrahydrofolate dehydrogenase (NADP+) / methenyltetrahydrofolate cyclohydrolase / formyltetrahydrofolate synthetase: MTHFD1; methylenetetrahydrofolate dehydrogenase(NAD+) / 5,10-methenyltetrahydrofolate cyclohydrolase: MTHFD2, MTHFD2L.
4) 10-Formyltetrahydrofolate <=> Tetrahydrofolate. Tetrahydrofolate + Formate + ATP <=> ADP + Orthophosphate + 10-Formyltetrahydrofolate (R00943, EC 6.3.4.3). Catalysed by methylenetetrahydrofolate dehydrogenase (NADP+) / methenyltetrahydrofolate cyclohydrolase / formyltetrahydrofolate synthetase: MTHFD1; monofunctional C1-tetrahydrofolate synthase, mitochondrial: MTHFD1L (102049730).

Further reactions
* 5-Methyltetrahydrofolate <=> Tetrahydrofolate. 5-Methyltetrahydrofolate + L-Homocysteine <=> Tetrahydrofolate + L-Methionine (R00946, EC 2.1.1.13). Catalysed by 5-methyltetrahydrofolate--homocysteine methyltransferase: MTR (102053804).
* Tetrahydrofolate <=> 5,10-Methylenetetrahydrofolate. [Protein]-S8-aminomethyldihydrolipoyllysine + Tetrahydrofolate <=> Dihydrolipoylprotein + 5,10-Methylenetetrahydrofolate + Ammonia (R04125, EC 2.1.2.10). Catalysed by glycine cleavage system T protein (aminomethyltransferase): AMT (102058853).
* 5,10-Methylenetetrahydrofolate => 5-Methyltetrahydrofolate. 5-Methyltetrahydrofolate + NADP+ <=> 5,10-Methylenetetrahydrofolate + NADPH + H+ (R01224, EC 1.5.1.53). Catalysed by methylenetetrahydrofolate reductase (NADPH): MTHFR (102053108).
* 5,10-Methylenetetrahydrofolate <=> Dihydrofolate. dUMP + 5,10-Methylenetetrahydrofolate <=> Dihydrofolate + dTMP (R02101, EC 2.1.1.45). Catalysed by thymidylate synthase: TYMS (102052458).
* Dihydrofolate <=> Tetrahydrofolate. Tetrahydrofolate + NAD+ <=> Dihydrofolate + NADH + H+ (R00936, EC 1.5.1.3). Catalysed by dihydrofolate reductase: DHFR (102059765).
* Dihydrofolate <=> Tetrahydrofolate. Tetrahydrofolate + NADP+ <=> Dihydrofolate + NADPH + H+ (R00939, EC 1.5.1.3). Catalysed by dihydrofolate reductase: DHFR.
* 5,10-Methenyltetrahydrofolate => Folinic acid. Folinic acid <=> 5,10-Methenyltetrahydrofolate + H2O (R02300, EC 2.1.2.10). Catalysed by glycine cleavage system T protein (aminomethyltransferase): AMT.
* Folinic acid => 5,10-Methenyltetrahydrofolate. ATP + Folinic acid + H+ <=> ADP + Orthophosphate + 5,10-Methenyltetrahydrofolate (R02301, EC 6.3.3.2). Catalysed by 5-formyltetrahydrofolate cyclo-ligase: MTHFS (102057054).
* 5,10-Methenyltetrahydrofolate <=> 5-Formiminotetrahydrofolate. 5-Formiminotetrahydrofolate + H+ <=> 5,10-Methenyltetrahydrofolate + Ammonia (R02302, EC 4.3.1.4). Catalysed by glutamate formiminotransferase / formiminotetrahydrofolate cyclodeaminase: FTCD (102051629).
* 5-Formiminotetrahydrofolate <=> Tetrahydrofolate. 5-Formiminotetrahydrofolate + L-Glutamate <=> Tetrahydrofolate + N-Formimino-L-glutamate (R02287, EC 2.1.2.5). Catalysed by glutamate formiminotransferase / formiminotetrahydrofolate cyclodeaminase: FTCD.
* 5,10-Methenyltetrahydrofolate => Tetrahydrofolate. 5'-Phosphoribosylglycinamide + 5,10-Methenyltetrahydrofolate + H2O <=> 5'-Phosphoribosyl-N-formylglycinamide + Tetrahydrofolate (R04326, EC 2.1.2.2). Catalysed by phosphoribosylamine--glycine ligase / phosphoribosylglycinamide formyltransferase / phosphoribosylformylglycinamidine cyclo-ligase: GART (102058598), 102054569.
* Folinic acid => Tetrahydrofolate. Folinic acid + L-Glutamate <=> Tetrahydrofolate + N-Formyl-L-glutamate (R03189, EC 2.1.2.5). Catalysed by glutamate formiminotransferase / formiminotetrahydrofolate cyclodeaminase: FTCD.
* 10-Formyltetrahydrofolate => Tetrahydrofolate. 10-Formyltetrahydrofolate + NADP+ + H2O <=> Tetrahydrofolate + CO2 + NADPH + H+ (R00941, EC 1.5.1.6). Catalysed by formyltetrahydrofolate dehydrogenase: ALDH1L2 (102059837).
* 10-Formyltetrahydrofolate => Tetrahydrofolate. L-Methionyl-tRNA + 10-Formyltetrahydrofolate <=> Tetrahydrofolate + N-Formylmethionyl-tRNA (R03940, EC 2.1.2.9). Catalysed by methionyl-tRNA formyltransferase: MTFMT (102056087).
* 10-Formyltetrahydrofolate <=> Tetrahydrofolate. 10-Formyltetrahydrofolate + 5'-Phosphoribosylglycinamide <=> Tetrahydrofolate + 5'-Phosphoribosyl-N-formylglycinamide (R04325, EC 2.1.2.2). Catalysed by phosphoribosylamine--glycine ligase / phosphoribosylglycinamide formyltransferase / phosphoribosylformylglycinamidine cyclo-ligase: GART, 102054569.
* 10-Formyltetrahydrofolate <=> Tetrahydrofolate. 10-Formyltetrahydrofolate + 1-(5'-Phosphoribosyl)-5-amino-4-imidazolecarboxamide <=> Tetrahydrofolate + 1-(5'-Phosphoribosyl)-5-formamido-4-imidazolecarboxamide (R04560, EC 2.1.2.3). Catalysed by phosphoribosylaminoimidazolecarboxamide formyltransferase / IMP cyclohydrolase: ATIC (102046146).
* Folate => Tetrahydrofolate. Tetrahydrofolate + 2 NAD+ <=> Folate + 2 NADH + 2 H+ (R00937, EC 1.5.1.3). Catalysed by dihydrofolate reductase: DHFR.
* Folate => Tetrahydrofolate. Tetrahydrofolate + 2 NADP+ <=> Folate + 2 NADPH + 2 H+ (R00940, EC 1.5.1.3). Catalysed by dihydrofolate reductase: DHFR.
* Folate <=> Dihydrofolate. Dihydrofolate + NAD+ <=> Folate + NADH + H+ (R02235, EC 1.5.1.3). Catalysed by dihydrofolate reductase: DHFR.
* Folate <=> Dihydrofolate. Dihydrofolate + NADP+ <=> Folate + NADPH + H+ (R02236, EC 1.5.1.3). Catalysed by dihydrofolate reductase: DHFR.

Modules complete in this genome
* Methionine degradation (M00035)
* C1-unit interconversion, eukaryotes (M00141)
* Cysteine biosynthesis, homocysteine + serine => cysteine (M00338)
* Betaine biosynthesis, choline => betaine (M00555)
* Glycine cleavage system (M00621)
* Betaine metabolism, animals, betaine => glycine (M00974)
